Clusters of the STRING functional association network
Organism: Vibrio alginolyticus

Mixed, incl. SAP domain superfamily, and WLM domain: ANP64532.1, rlmF, ANP64865.1, ANP64866.1, ANP67407.1, ANP67759.1
Mixed, incl. Telomere recombination, and UPF0234-like, C-terminal: ANP64821.1, ywlC, ANP65112.1, ANP65113.1, ANP66103.1, ANP66104.1
Peptide transport, and ABC transporter type 1, GsiC-like, N-terminal domain: gsiA_2, SapD, sapC, sapB, ANP64409.1, ANP64549.1, oppD, oppC_1, oppB, ANP64553.1, ANP65174.1, ANP65230.1, oppD-2, oppC_2, oppB-2, ANP66483.1, appA, dppB_2, ANP65677.1, ANP65678.1, ANP65679.1, gsiA_1, ANP66253.1, ANP66254.1, ANP66255.1, ANP66365.1, ANP66366.1, ANP66367.1, ANP68097.1, ANP67531.1, ANP67532.1, ANP68098.1, ANP67652.1, ANP67653.1, ANP67654.1, yiaW, yiaV_2, ANP67657.1, ANP67658.1, ANP67659.1, ANP67671.1, ANP67894.1, ANP67907.1, ANP67908.1, oppD_6
Peptide transport, and ABC transporter type 1, GsiC-like, N-terminal domain: gsiA_2, SapD, sapC, sapB, ANP64409.1, ANP64549.1, oppD, oppC_1, oppB, ANP64553.1, ANP65174.1, ANP65230.1, oppD-2, oppC_2, oppB-2, ANP66483.1, appA, dppB_2, ANP65677.1, ANP65678.1, ANP65679.1, gsiA_1, ANP66253.1, ANP66254.1, ANP66255.1, ANP66365.1, ANP66366.1, ANP66367.1, ANP68097.1, ANP67531.1, ANP67532.1, ANP68098.1, ANP67671.1, ANP67894.1, ANP67907.1, ANP67908.1, oppD_6
Peptide transport, and ABC transporter type 1, GsiC-like, N-terminal domain: gsiA_2, SapD, sapC, sapB, ANP64409.1, ANP64549.1, oppD, oppC_1, oppB, ANP64553.1, ANP65230.1, oppD-2, oppC_2, oppB-2, ANP66483.1, appA, dppB_2, ANP65677.1, ANP65678.1, ANP65679.1, gsiA_1, ANP66253.1, ANP66254.1, ANP66255.1, ANP68097.1, ANP67531.1, ANP67532.1, ANP68098.1, ANP67671.1, ANP67894.1
Peptide transport, and ABC transporter type 1, GsiC-like, N-terminal domain: ANP64549.1, oppD, oppC_1, oppB, ANP64553.1, ANP65230.1, oppD-2, oppC_2, oppB-2, ANP66483.1, appA, dppB_2, ANP65677.1, ANP65678.1, ANP65679.1, gsiA_1, ANP66253.1, ANP66254.1, ANP66255.1, ANP68097.1, ANP67531.1, ANP67532.1, ANP68098.1, ANP67671.1, ANP67894.1
Peptide transport, and ABC transporter type 1, GsiC-like, N-terminal domain: appA, dppB_2, ANP65677.1, ANP65678.1, ANP65679.1, gsiA_1, ANP66253.1, ANP66254.1, ANP66255.1, ANP68097.1, ANP67531.1, ANP67532.1, ANP68098.1
Oligopeptide/dipeptide transporter, C-terminal region, and Solute-binding protein family 5, conserved site: appA, dppB_2, ANP65677.1, ANP65678.1, ANP65679.1
Mixed, incl. Aminotransferase class IV, and Uncharacterised hydrolase TatD-type: ANP65193.1, ANP65194.1, tmk, mltG, ANP65197.1
beta-Lactam resistance: ANP64549.1, oppD, oppC_1, oppB, ANP64553.1, ANP65230.1, oppD-2, oppC_2, oppB-2, ANP66483.1, ANP67671.1, ANP67894.1
beta-Lactam resistance: ANP65230.1, oppD-2, oppC_2, oppB-2, ANP66483.1
beta-Lactam resistance: ANP64549.1, oppD, oppC_1, oppB, ANP64553.1
Cationic antimicrobial peptide (CAMP) resistance: gsiA_2, SapD, sapC, sapB, ANP64409.1
Mixed, incl. ABC transporter, CbiO/EcfA subunit, and Membrane fusion protein, biotin-lipoyl like domain: yiaW, yiaV_2, ANP67657.1, ANP67658.1, ANP67659.1
Mixed, incl. Amino acid ABC transporter, permease protein, 3-TM domain, and Ligand-gated channel activity: ANP64181.1, ANP64182.1, argT_1, hisQ, hisM, ANP64186.1, ANP64645.1, ANP64646.1, ANP64647.1, proX, proW_1, ANP64650.1, aapJ, ANP64824.1, yhdY, ANP64826.1, ANP64851.1, ANP66469.1, ANP64855.1, ANP64856.1, ANP66198.1, glnM_2, tcyC, yxeN, yxeM, ANP66685.1, proW_2, ANP66957.1, choW, ANP66959.1, ANP67101.1, ANP67102.1, glnM_3, glnQ, artM, ANP67334.1, ANP67335.1, ANP67336.1, ANP67338.1, speG_1
Amino acid ABC transporter, permease protein, 3-TM domain, and Ligand-gated channel activity: ANP64182.1, argT_1, hisQ, hisM, aapJ, ANP64824.1, yhdY, ANP64826.1, ANP64851.1, ANP66469.1, ANP64855.1, ANP64856.1, ANP66198.1, glnM_2, tcyC, yxeN, yxeM, ANP67101.1, ANP67102.1, glnM_3, glnQ, artM, ANP67334.1, ANP67335.1, ANP67336.1, speG_1
Amino acid ABC transporter, permease protein, 3-TM domain, and Ionotropic glutamate receptor, C-terminal: ANP64182.1, argT_1, hisQ, hisM, ANP64851.1, ANP66469.1, ANP64855.1, ANP64856.1, glnM_2, tcyC, yxeN, yxeM, ANP67101.1, ANP67102.1, glnM_3, glnQ, artM, ANP67334.1, ANP67335.1, ANP67336.1
ABC transporter membrane protein permease protein ArtM/GltK/GlnP/TcyL/YhdX-like, and ABC-type amino acid transport system, ATPase component, HisP-type: ANP66469.1, ANP64855.1, ANP64856.1, glnM_2, ANP67101.1, ANP67102.1, glnM_3, glnQ
Ionotropic glutamate receptor, C-terminal, and Amino acid ABC transporter, permease protein, 3-TM domain: ANP64182.1, argT_1, hisQ, hisM, ANP64851.1
Mixed, incl. Glycine betaine transport, and Amine transmembrane transporter activity: ANP64645.1, ANP64646.1, ANP64647.1, proX, proW_1, ANP64650.1, ANP66685.1, proW_2, ANP66957.1, choW, ANP66959.1, ANP67338.1
Glycine betaine transport, and Amine transmembrane transporter activity: proX, proW_1, ANP64650.1, ANP66957.1, choW, ANP66959.1
Mixed, incl. DDH domain, and DNA integration: fldA_1, xerD, ANP63740.1, ANP63741.1, ANP64516.1
Mixed, incl. ABC transporter, permease, and Long-chain fatty acid metabolic process: ANP65137.1, ANP65138.1, ANP66500.1, lptB_2, ANP66924.1, livH, ANP66926.1, ANP66927.1, livF, ANP66929.1, ANP67070.1, ANP67072.1, ANP67073.1, ANP67075.1
ABC transporter, permease, and Branched-chain amino acid ATP-binding cassette transporter, C-terminal: lptB_2, livH, ANP66926.1, ANP66927.1, livF
Mixed, incl. Host cell membrane, and Immunity protein 49: ANP65137.1, ANP65138.1, ANP67072.1, ANP67073.1, ANP67075.1
Mostly uncharacterized, incl. Peptidoglycan muralytic activity, and protein-DNA complex: ANP64249.1, ANP64261.1, ANP64262.1, ANP64264.1, ANP64267.1, ANP64268.1, ANP66442.1, ANP64269.1, ANP64270.1, ANP64271.1, ANP64274.1, ANP64275.1, ANP66443.1, ANP64277.1, ANP64278.1, ANP64279.1, ANP64281.1, ANP64293.1, ANP64294.1, ANP64295.1, ANP64297.1, ANP64299.1, ANP64302.1, BAU10_04780, ANP64322.1, ANP64323.1, ANP64325.1, ANP64327.1, ANP64328.1, ANP64329.1, ANP64330.1, ANP64331.1, ANP65530.1, ANP65531.1, ANP65532.1, ANP65533.1, ANP65534.1, ANP65536.1, ANP65538.1, ANP65539.1, ANP65540.1, ANP65547.1, ANP65550.1, ANP65552.1, ANP65554.1, ANP65555.1, ANP65556.1, ANP65560.1, ANP66502.1, ANP65563.1, ANP65564.1, ANP65566.1, ANP65567.1, ANP65568.1, ANP66504.1, ANP65569.1, ANP65570.1, ANP65574.1, ANP65576.1, ANP65577.1
Mostly uncharacterized, incl. Peptidoglycan muralytic activity, and Helicase activity: ANP64249.1, ANP64261.1, ANP64262.1, ANP64264.1, ANP64267.1, ANP64268.1, ANP66442.1, ANP64269.1, ANP64270.1, ANP64271.1, ANP64274.1, ANP64275.1, ANP66443.1, ANP64277.1, ANP64278.1, ANP64279.1, ANP64293.1, ANP64294.1, ANP64295.1, ANP64297.1, ANP64299.1, ANP64302.1, BAU10_04780, ANP64322.1, ANP64323.1, ANP64325.1, ANP64327.1, ANP64328.1, ANP64329.1, ANP64330.1, ANP64331.1, ANP65538.1, ANP65539.1, ANP65540.1, ANP65547.1, ANP65550.1, ANP65552.1, ANP65554.1, ANP65555.1, ANP65556.1, ANP65563.1, ANP65564.1, ANP65566.1, ANP65567.1, ANP65568.1, ANP66504.1, ANP65569.1, ANP65570.1, ANP65574.1, ANP65576.1, ANP65577.1
Mostly uncharacterized, incl. TraK protein, and AAA-like domain: ANP64249.1, ANP64261.1, ANP64262.1, ANP64264.1, ANP64267.1, ANP64268.1, ANP66442.1, ANP64269.1, ANP64270.1, ANP64271.1, ANP64274.1, ANP64275.1, ANP66443.1, ANP64277.1, ANP64278.1, ANP64279.1, ANP64293.1, ANP64294.1, ANP64295.1, ANP64297.1, ANP64299.1, ANP64302.1, BAU10_04780, ANP64322.1, ANP64323.1, ANP65538.1, ANP65539.1, ANP65540.1, ANP65547.1, ANP65550.1, ANP65552.1, ANP65554.1, ANP65555.1, ANP65556.1, ANP65563.1, ANP65564.1, ANP65566.1, ANP65567.1, ANP65568.1, ANP66504.1, ANP65569.1, ANP65570.1, ANP65574.1, ANP65576.1, ANP65577.1
Mostly uncharacterized, incl. TraK protein, and AAA-like domain: ANP64261.1, ANP64262.1, ANP64264.1, ANP64267.1, ANP64268.1, ANP66442.1, ANP64269.1, ANP64270.1, ANP64271.1, ANP64274.1, ANP64275.1, ANP66443.1, ANP64277.1, ANP64278.1, ANP64279.1, ANP65538.1, ANP65539.1, ANP65540.1, ANP65547.1, ANP65550.1, ANP65552.1, ANP65554.1, ANP65555.1, ANP65556.1
Mostly uncharacterized, incl. TraK protein, and AAA-like domain: ANP64267.1, ANP64268.1, ANP66442.1, ANP64269.1, ANP64270.1, ANP64271.1, ANP64274.1, ANP64275.1, ANP66443.1, ANP64277.1, ANP64278.1, ANP64279.1, ANP65538.1, ANP65539.1, ANP65540.1
Mixed, incl. AAA-like domain, and Signal peptidase, peptidase S26: ANP64274.1, ANP64275.1, ANP66443.1, ANP64277.1, ANP64278.1, ANP64279.1
Mixed, incl. TraK protein, and Bacterial conjugation TrbI-like protein: ANP64267.1, ANP64268.1, ANP66442.1, ANP64269.1, ANP64270.1, ANP64271.1
SOS response, and UmuC domain: ANP63875.1, ANP64251.1, ANP64252.1, ANP64481.1, ANP64634.1, ANP64635.1, ANP65180.1, yciK, ANP65182.1, ANP65183.1, dnaE2, ANP65494.1, ANP65587.1, ANP65588.1, ANP65599.1, ANP65638.1, ANP65639.1
SOS response: ANP63875.1, ANP64251.1, ANP64252.1, ANP64481.1, ANP64634.1, ANP64635.1, ANP65494.1, ANP65587.1, ANP65588.1, ANP65599.1, ANP65638.1, ANP65639.1
Mixed, incl. Cobaltochelatase activity, and CbbQ/NirQ/NorQ C-terminal: ANP65547.1, ANP65550.1, ANP65552.1, ANP65554.1, ANP65555.1, ANP65556.1
Mostly uncharacterized, incl. TraK protein, and AAA-like domain: ANP64249.1, ANP64293.1, ANP64294.1, ANP64295.1, ANP64297.1, ANP64299.1, ANP64302.1, BAU10_04780, ANP64322.1, ANP64323.1, ANP65563.1, ANP65564.1, ANP65566.1, ANP65567.1, ANP65568.1, ANP66504.1, ANP65569.1, ANP65570.1, ANP65574.1, ANP65576.1, ANP65577.1
Mostly uncharacterized, incl. TraK protein, and AAA-like domain: ANP65563.1, ANP65564.1, ANP65566.1, ANP65567.1, ANP65568.1, ANP66504.1, ANP65569.1, ANP65570.1, ANP65574.1, ANP65576.1, ANP65577.1
Mixed, incl. TraK protein, and Bacterial conjugation TrbI-like protein: ANP65566.1, ANP65567.1, ANP65568.1, ANP66504.1, ANP65569.1, ANP65570.1
impB/mucB/samB family, and Peptidase S24-like: ANP65587.1, ANP65588.1, ANP65599.1, ANP65638.1, ANP65639.1
Mixed, incl. Cobaltochelatase activity, and CbbQ/NirQ/NorQ C-terminal: ANP64293.1, ANP64294.1, ANP64295.1, ANP64297.1, ANP64299.1, ANP64302.1
